MapMan bin: RNA biosynthesis > transcriptional regulation > phosphatase-type transcription factor (DBP)
Species: Daucus carota
Database: MapMan bin assignment (PLAZA 5.0)
Identifier: 15.5.36
Parent bin: RNA biosynthesis > transcriptional regulation

Genes assigned to this bin (11):
DCAR_016787, DCAR_026967, DCAR_002925, DCAR_013931, DCAR_026964, DCAR_016788, DCAR_002530, DCAR_023378, DCAR_008872, DCAR_031565, DCAR_001032
